Organism: Candidatus Viridilinea mediisalina. Proteins placed by automatic annotation (unreviewed entries).

Sub-pathway: 5-phospho-alpha-D-ribose 1-diphosphate from D-ribose 5-phosphate (route I)
Step 1 of 1: ribose-phosphate diphosphokinase (EC 2.7.6.1). Genes: prs (CJ255_18850, A0A2A6REQ4)
  D-ribose 5-phosphate + ATP = 5-phospho-alpha-D-ribose 1-diphosphate + AMP + H(+) [RHEA:15609]

Pathway: 5-phospho-alpha-D-ribose 1-diphosphate biosynthesis (metabolic intermediate biosynthesis) in Candidatus Viridilinea mediisalina.
